# Vitamin B6 metabolism - Pediococcus claussenii
KEGG pathway pce00750
Organism: Pediococcus claussenii (Prokaryotes > Bacteria > Bacilli > Pediococcus)
The steps and any description are KEGG's general ones. This genome's genes are matched to them by orthology.
Class: Metabolism > Metabolism of cofactors and vitamins

Reactions
  Pyridoxal => Pyridoxal phosphate. ATP + Pyridoxal <=> ADP + Pyridoxal phosphate (R00174, EC 2.7.1.35). Catalysed by pyridoxine kinase: PECL_1633.
  Pyridoxine => Pyridoxine phosphate. ATP + Pyridoxine <=> ADP + Pyridoxine phosphate (R01909, EC 2.7.1.35). Catalysed by pyridoxine kinase: PECL_1633.
  Pyridoxamine => Pyridoxamine phosphate. ATP + Pyridoxamine <=> ADP + Pyridoxamine phosphate (R02493, EC 2.7.1.35). Catalysed by pyridoxine kinase: PECL_1633.

Compounds on the reference map, across all species
Pyridoxal phosphate; L-Glutamine; D-Ribose 5-phosphate; D-Glyceraldehyde 3-phosphate; Succinate semialdehyde; Pyridoxal; Glycolaldehyde; D-Erythrose 4-phosphate; Pyridoxine; Pyridoxamine; Pyridoxine phosphate; Pyridoxamine phosphate; 4-Pyridoxate; 4-Pyridoxolactone; 2-(Acetamidomethylene)succinate; 3-Hydroxy-2-methylpyridine-5-carboxylate; 4-Phospho-D-erythronate; 2-(Hydroxymethyl)-4-oxobutanoate; 3-Hydroxy-2-methylpyridine-4,5-dicarboxylate; 2-(Hydroxymethyl)-3-(acetamidomethylene)succinate; 3-Hydroxy-4-hydroxymethyl-2-methylpyridine-5-carboxylate; 2-Methyl-3-hydroxy-5-formylpyridine-4-carboxylate; Isopyridoxal; 5-Pyridoxolactone; 2-Oxo-3-hydroxy-4-phosphobutanoate; O-Phospho-4-hydroxy-L-threonine; 4-Hydroxy-L-threonine; 2-Amino-3-oxo-4-phosphonooxybutyrate; 3-Amino-2-oxopropyl phosphate

Related pathways
  Glycolysis / Gluconeogenesis; Pentose phosphate pathway; Glyoxylate and dicarboxylate metabolism; Butanoate metabolism; Thiamine metabolism
